Organism: Agromyces fucosus. Proteins placed by automatic annotation (unreviewed entries).

Member: N-acylneuraminate cytidylyltransferase (EC 2.7.7.43). Genes: ESP57_15305 (A0A4Q2JIM9)
  an N-acylneuraminate + CTP = a CMP-N-acyl-beta-neuraminate + diphosphate [RHEA:11344]

Pathway: N-acetylneuraminate metabolism (amino-sugar metabolism) in Agromyces fucosus.
